MapMan bin: Nucleotide metabolism > purines > catabolism > guanosine deaminase (GSDA)
Species: Musa acuminata
Database: MapMan bin assignment (PLAZA 5.0)
Identifier: 6.1.5.2
Parent bin: Nucleotide metabolism > purines > catabolism

Genes assigned to this bin (2):
- Ma08_g06030
- Ma03_g25740
